# Pyruvate metabolism - Arcobacter cloacae
KEGG pathway aclo00620
Organism: Arcobacter cloacae (Prokaryotes > Bacteria > Campylobacterota > Arcobacter)
The steps and any description are KEGG's general ones. This genome's genes are matched to them by orthology.
Class: Metabolism > Carbohydrate metabolism

[Phosphate acetyltransferase-acetate kinase pathway, acetyl-CoA => acetate (module M00579, complete in this genome)]
(1) Acetyl-CoA <=> Acetyl phosphate. Acetyl-CoA + Orthophosphate <=> CoA + Acetyl phosphate (R00230, EC 2.3.1.8). Catalysed by phosphate acetyltransferase: pta (ACLO_0624).
(2) Acetyl phosphate <=> Acetate. ATP + Acetate <=> ADP + Acetyl phosphate (R00315, EC 2.7.2.1). Catalysed by acetate kinase: ackA1 (ACLO_0623), ackA2 (ACLO_0625).

[Further reactions]
Pyruvate <=> Acetyl-CoA. 2 Reduced ferredoxin + Acetyl-CoA + CO2 + 2 H+ <=> 2 Oxidized ferredoxin + Pyruvate + CoA (R01196, EC 1.2.7.1, 1.2.7.11). Catalysed by pyruvate ferredoxin oxidoreductase alpha subunit: porA (ACLO_0157); pyruvate ferredoxin oxidoreductase beta subunit: porB (ACLO_0156); pyruvate ferredoxin oxidoreductase delta subunit: porD (ACLO_0158); pyruvate ferredoxin oxidoreductase gamma subunit: porG (ACLO_0159); 2-oxoglutarate/2-oxoacid ferredoxin oxidoreductase subunit alpha: oorA (ACLO_0956); 2-oxoglutarate/2-oxoacid ferredoxin oxidoreductase subunit beta: oorB (ACLO_0955).
Pyruvate <=> Acetyl-CoA. Pyruvate + CoA + Oxidized flavodoxin <=> Acetyl-CoA + CO2 + Reduced flavodoxin (R10866, EC 1.2.8.1). Catalysed by pyruvate synthase (flavodoxin) subunit B: porB; pyruvate synthase (flavodoxin) subunit C: porG; pyruvate synthase (flavodoxin) subunit D: porD.
(S)-Malate <=> Pyruvate + CO2. (S)-Malate + NADP+ <=> Pyruvate + CO2 + NADPH + H+ (R00216, EC 1.1.1.40). Catalysed by malate dehydrogenase (oxaloacetate-decarboxylating)(NADP+): maeA (ACLO_1331).
Oxaloacetate <=> (S)-Malate. (S)-Malate + NAD+ <=> Oxaloacetate + NADH + H+ (R00342, EC 1.1.1.37). Catalysed by malate dehydrogenase: mdh (ACLO_1441).
Phosphoenolpyruvate => Pyruvate. ATP + Pyruvate <=> ADP + Phosphoenolpyruvate (R00200, EC 2.7.1.40). Catalysed by pyruvate kinase: pykF (ACLO_0382).
Acetate <=> Acetyl adenylate. ATP + Acetate <=> Diphosphate + Acetyl adenylate (R00316, EC 6.2.1.1). Catalysed by acetyl-CoA synthetase: ACLO_2180.
Acetyl adenylate <=> Acetyl-CoA. Acetyl adenylate + CoA <=> AMP + Acetyl-CoA (R00236, EC 6.2.1.1). Catalysed by acetyl-CoA synthetase: ACLO_2180.
Acetyl-CoA => Acetoacetyl-CoA. 2 Acetyl-CoA <=> CoA + Acetoacetyl-CoA (R00238, EC 2.3.1.16, 2.3.1.9). Catalysed by acetyl-CoA C-acetyltransferase: fadI (ACLO_1633).
Pyruvate => Oxaloacetate. ATP + Pyruvate + HCO3- <=> ADP + Orthophosphate + Oxaloacetate (R00344, EC 6.4.1.1). Catalysed by pyruvate carboxylase subunit A: pycA (ACLO_0746); pyruvate carboxylase subunit B: oadA1 (ACLO_0290), oadA2 (ACLO_1341).
Acetyl-CoA => Malonyl-CoA. ATP + Acetyl-CoA + HCO3- <=> ADP + Orthophosphate + Malonyl-CoA (R00742, EC 6.4.1.2). Catalysed by acetyl-CoA carboxylase, biotin carboxylase subunit: accC (ACLO_0038); acetyl-CoA carboxylase carboxyl transferase subunit alpha: accA (ACLO_2358); acetyl-CoA carboxylase carboxyl transferase subunit beta: accD (ACLO_0563); acetyl-CoA carboxylase biotin carboxyl carrier protein: accB (ACLO_0037).
Acetyl-CoA => alpha-Isopropylmalate. alpha-Isopropylmalate + CoA <=> Acetyl-CoA + 3-Methyl-2-oxobutanoic acid + H2O (R01213, EC 2.3.3.13). Catalysed by 2-isopropylmalate synthase: leuA (ACLO_0570), leuAII (ACLO_1798).
(R)-Lactate => Pyruvate. (R)-Lactate + Acceptor <=> Pyruvate + Reduced acceptor (R00297, EC 1.1.99.6). Catalysed by D-lactate dehydrogenase: ACLO_0029.
Oxaloacetate <=> Phosphoenolpyruvate. ATP + Oxaloacetate <=> ADP + Phosphoenolpyruvate + CO2 (R00341, EC 4.1.1.49). Catalysed by phosphoenolpyruvate carboxykinase (ATP): pckA (ACLO_1339).
Phosphoenolpyruvate => Pyruvate. Nucleoside triphosphate + Pyruvate <=> NDP + Phosphoenolpyruvate (R02320, EC 2.7.1.40). Catalysed by pyruvate kinase: pykF.
Oxaloacetate => Pyruvate. Oxaloacetate + 2 Sodium cation <=> Pyruvate + CO2 + 2 Sodium cation (R12212, EC 7.2.4.2). Catalysed by oxaloacetate decarboxylase (Na+ extruding) subunit gamma: oadG1 (ACLO_0291), oadG2 (ACLO_1342); carboxybiotin decarboxylase: oadB1 (ACLO_0289), oadB2 (ACLO_1340).
(S)-Malate <=> Fumarate. (S)-Malate <=> Fumarate + H2O (R01082, EC 4.2.1.2). Catalysed by fumarate hydratase, class I: fumA (ACLO_2183); fumarate hydratase, class II: ACLO_a0121.
Fumarate => Succinate. Quinone + Succinate <=> Hydroquinone + Fumarate (R02164, EC 1.3.5.1). Catalysed by succinate dehydrogenase flavoprotein subunit: frdA (ACLO_0427); succinate dehydrogenase iron-sulfur subunit: frdB (ACLO_0426); succinate dehydrogenase subunit C: frdC (ACLO_0428).
(S)-Malate <=> Oxaloacetate. (S)-Malate + FAD <=> Oxaloacetate + FADH2 (R01257, EC 1.1.5.4). Catalysed by malate dehydrogenase (quinone): mqo (ACLO_0648).
Acetaldehyde <=> Acetyl-CoA. Acetaldehyde + CoA + NAD+ <=> Acetyl-CoA + NADH + H+ (R00228, EC 1.2.1.10). Catalysed by acetaldehyde/propanal dehydrogenase: dmpF (ACLO_a0140).
(R)-S-Lactoylglutathione => (R)-Lactate. (R)-S-Lactoylglutathione + H2O <=> Glutathione + (R)-Lactate (R01736, EC 3.1.2.6). Catalysed by hydroxyacylglutathione hydrolase: ACLO_1226.

[Compounds on the reference map, across all species]
Pyruvate; Acetyl-CoA; Acetate; Oxaloacetate; Succinate; Formate; Thiamin diphosphate; Phosphoenolpyruvate; Malonyl-CoA; Acetaldehyde; Fumarate; (S)-Malate; (S)-Lactate; Acetyl phosphate; (R)-Lactate; Acetoacetyl-CoA; (S)-Lactaldehyde; Ethanol; Methylglyoxal; (R)-Lactaldehyde; (R)-2-Hydroxybutane-1,2,4-tricarboxylate; (R)-2-Ethylmalate; alpha-Isopropylmalate; Acetylenedicarboxylate; (R)-S-Lactoylglutathione; 2-Hydroxyethylenedicarboxylate; 2-(alpha-Hydroxyethyl)thiamine diphosphate; Acetyl adenylate; 2-Propylmalate; Enzyme N6-(lipoyl)lysine; Enzyme N6-(dihydrolipoyl)lysine; [Dihydrolipoyllysine-residue acetyltransferase] S-acetyldihydrolipoyllysine

[Modules complete in this genome]
Phosphate acetyltransferase-acetate kinase pathway, acetyl-CoA => acetate (M00579)
Pyruvate oxidation, pyruvate => acetyl-CoA (M00307)

[Related pathways]
Glycolysis / Gluconeogenesis; Citrate cycle (TCA cycle); Fatty acid biosynthesis; Alanine, aspartate and glutamate metabolism; Glycine, serine and threonine metabolism; Valine, leucine and isoleucine biosynthesis; Lysine biosynthesis; Glyoxylate and dicarboxylate metabolism; Propanoate metabolism; Butanoate metabolism; Nicotinate and nicotinamide metabolism
